MapMan bin: Protein translocation > mitochondrion > outer mitochondrion membrane TOM translocation system > component Tom20
Species: Cardamine hirsuta
Database: MapMan bin assignment (PLAZA 5.0)
Identifier: 23.2.1.5
Parent bin: Protein translocation > mitochondrion > outer mitochondrion membrane TOM translocation system

Genes assigned to this bin (3):
- CARHR148300
- CARHR026980
- CARHR213480
